61621 (GEMsforTrophicLevels): Beta-alanine metabolism
Organism: Rhinopithecus bieti
17 reactions and 22 genes.

1. HMR_4078, EC 1.5.3.17
   H2O + O2 + spermine -> 3-amino-propanal + H2O2 + spermidine  (cytosol)
   Genes: SMOX

2. Aldehyde Dehydrogenase (NAD+) (HMR_4079), EC 1.2.1.3
   3-amino-propanal + H2O + NADP+ -> beta-alanine + 2 H+ + NADPH  (cytosol)
   Genes: ALDH1B1 or ALDH2 or ALDH3A2 or ALDH9A1 or ALDH7A1 or ENSRBIG00000039590

3. HMR_4425, EC 6.3.2.11
   ATP + beta-alanine + histidine -> AMP + carnosine + H+ + PPi  (cytosol)
   Genes: CARNS1
   Evidence: PMID 448355, 487087

4. HMR_4427, EC 3.4.13.3, 3.4.13.20
   carnosine + H2O -> beta-alanine + histidine  (cytosol)
   Genes: CNDP2 or CNDP1
   Evidence: PMID 2334521, 4026801

5. HMR_7993, EC 1.2.1.3
   3-amino-propanal + H2O + NAD+ -> beta-alanine + 2 H+ + NADH  (cytosol)
   Genes: ALDH1B1 or ALDH2 or ALDH3A2 or ALDH9A1 or ALDH7A1 or ENSRBIG00000039590

6. HMR_7991
   H2O + O2 + spermidine -> 1,3-diaminopropane + 4-aminobutanal + H2O2  (cytosol)

7. HMR_7992, EC 1.4.3.6, 1.4.3.21, 1.4.3.22
   1,3-diaminopropane + H2O + O2 -> 3-amino-propanal + H+ + H2O2 + NH3  (cytosol)
   Genes: AOC1 or AOC2 or LOC108526777

8. 1, 3-Diaminopropane:Oxygen Oxidoreductase (Deaminating) (13DAMPPOX), EC 1.4.3.6
   1,3-diaminopropane + H2O + O2 -> 3-amino-propanal + H2O2 + NH4+  (cytosol)
   Genes: AOC1 or AOC2 or LOC108526777
   Evidence: PMID 15035803, 8920635, 9653080

9. HMR_4689
   4-aminobutanal + H2O + NAD+ -> 4-aminobutyrate + 2 H+ + NADH  (cytosol)
   Genes: ALDH9A1

10. HMR_4174, EC 4.1.1.11, 4.1.1.15
   aspartate + H+ -> beta-alanine + CO2  (cytosol)
   Genes: GAD1 or GAD2
   Evidence: PMID 10411630, 12887686, 1516767, 2878977, 6387051, 6707648

11. HMR_4330, EC 2.6.1.55, 2.6.1.19
   3-oxopropanoate + glutamate <-> AKG + beta-alanine  (mitochondria)
   Genes: ABAT
   Evidence: PMID 10447691, 23842, 3113494, 3132542, 4154214, 4719123, 7851425

12. HMR_4347, EC 3.5.1.6
   3-ureidopropionate + H+ + H2O -> beta-alanine + CO2 + NH3  (cytosol)
   Genes: UPB1
   Evidence: PMID 10542323, 15638804, 3678231

13. HMR_4688, EC 1.2.1.3, 1.2.1.19
   4-aminobutanal + H2O + NAD+ -> 4-aminobutyrate + 2 H+ + NADH  (mitochondria)
   Genes: ALDH1B1 or ALDH2 or ALDH3A2 or ALDH9A1 or ALDH7A1 or ENSRBIG00000039590
   Evidence: PMID 2925663, 8155713, 8269919, 8786138, 9417993

14. HMR_4735, EC 4.2.1.17
   acrylyl-CoA + H2O <-> 3-hydroxypropionyl-CoA  (mitochondria)
   Genes: HADHA and EHHADH and ECHS1
   Evidence: PMID 10671535

15. 3-Hydroxyisobutyryl-Coenzyme A Hydrolase (3HPCOAHYD), EC 3.1.2.4
   H2O + 3-hydroxypropionyl-CoA -> CoA + H+ + hydracrylate  (cytosol)
   Genes: HIBCH
   Evidence: PMID 8824301

16. Beta-Aminopropion Aldehyde:NAD+ Oxidoreductase, Mitochondrial (BAMPPALDOXm), EC 1.5.1.12
   H2O + NAD+ + 3-amino-propanal -> beta-alanine + 2 H+ + NADH  (mitochondria)
   Genes: ALDH1B1 or ALDH4A1 or ALDH2

17. Propenoyl Coenzyme A Hydrolase, Peroxisomal (PRPNCOAHYDx), EC 4.2.1.17
   H2O + acrylyl-CoA -> 3-hydroxypropionyl-CoA  (peroxisome)
   Genes: EHHADH
   Evidence: PMID 8188243

Genes: SMOX, ALDH1B1, ALDH2, ALDH3A2, ALDH9A1, ALDH7A1, ENSRBIG00000039590, GAD1, GAD2, ABAT, UPB1, CARNS1, CNDP2, CNDP1, HADHA, EHHADH, ECHS1, AOC1, AOC2, LOC108526777, HIBCH, ALDH4A1